Glycosaminoglycan biosynthesis - heparan sulfate / heparin - Cavia porcellus (domestic guinea pig)
KEGG pathway cpoc00534
Organism: Cavia porcellus (domestic guinea pig) (Eukaryotes > Animals > Mammals > Rodents)
Derived from the reference map by orthology, which does not show that the pathway is active here.
Class: Metabolism > Glycan biosynthesis and metabolism

Heparan sulfate (HS) and heparin (Hep) are glycosaminoglycans with repeating disaccharide units that consist of alternating residues of alpha-D-glucosamine (GlcN) and uronic acid, the latter being either beta-D-glucuronic acid (GlcA) or alpha-L-iduronic acid (IdoA). In these sugar residues, sulfation modification may be performed at various positions. Structural studies show that Hep possesses a higher degree of sulfation than HS. The biosynthesis of HS/Hep occurs with the addition of the first GlcNAc residue by EXTL3 glycosyltransferase after completion of tetrasaccharide linkage region attached to serine residue of a core protein. The chain polymeraization is then catalyzed by EXT1 and EXT2 transferases. As the chain polymerizes, HS/Hep undergoes a series of modification reactions including N-deacetylation, N-sulfation, epimerization, and subsequently O-sulfation. As final products of biosynthesis, HS is present in the form of hepran sulfate proteoglycan (HSPG) whereas Hep exists as a sugar chain without a core protein. The proteoglycan families with HS, as well as CS (chondroitin sulfate), DS (dermatan sulfate), and KS (keratan sulfate), are composed of two main types depending on the subcellular locations: cell membrane and extracellular matrix. HS/Hep has been shown to bind to a variety of molecules, such as growth factors, chemokines, morphogens, and extracellular matrix components.

Glycosaminoglycan biosynthesis, linkage tetrasaccharide (module M00057, complete in this genome):
(1) [Protein]-L-serine => (Xyl)1 (Ser)1. UDP-D-xylose + [Protein]-L-serine <=> UDP + G00154 (R05925, EC 2.4.2.26). Catalysed by protein xylosyltransferase: Xylt2 (100714934), Xylt1 (100733838).
(2) (Xyl)1 (Ser)1 => (Gal)1 (Xyl)1 (Ser)1. UDP-D-galactose + G00154 <=> UDP + G00155 (R05926, EC 2.4.1.133). Catalysed by xylosylprotein 4-beta-galactosyltransferase: B4galt7 (100729826).
(3) (Gal)1 (Xyl)1 (Ser)1 => (Gal)2 (Xyl)1 (Ser)1. UDP-D-galactose + G00155 <=> UDP + G00156 (R05927, EC 2.4.1.134). Catalysed by galactosylxylosylprotein 3-beta-galactosyltransferase: B3galt6 (100730778).
(4) (Gal)2 (Xyl)1 (Ser)1 => (Gal)2 (GlcA)1 (Xyl)1 (Ser)1. UDP-D-glucuronate + G00156 <=> UDP + G00157 (R05928, EC 2.4.1.135). Catalysed by galactosylgalactosylxylosylprotein 3-beta-glucuronosyltransferase 3: B3gat3 (100731926).

Glycosaminoglycan biosynthesis, heparan sulfate backbone (module M00059, complete in this genome):
(1) (Gal)2 (GlcA)1 (Xyl)1 (Ser)1 => (Gal)2 (GlcA)1 (GlcNAc)1 (Xyl)1 (Ser)1. UDP-N-acetyl-D-glucosamine + G00157 <=> UDP + G00162 (R05930, EC 2.4.1.223). Catalysed by alpha-1,4-N-acetylglucosaminyltransferase EXTL2: Extl2 (100732343); alpha-1,4-N-acetylglucosaminyltransferase EXTL3: Extl3 (100716129).
(2) (Gal)2 (GlcA)1 (GlcNAc)1 (Xyl)1 (Ser)1 => (Gal)2 (GlcA)2 (GlcNAc)1 (Xyl)1 (Ser)1. UDP-D-glucuronate + G00162 <=> UDP + G00163 (R05935, EC 2.4.1.225). Catalysed by glucuronyl/N-acetylglucosaminyl transferase EXT1: Ext1 (100716132); glucuronyl/N-acetylglucosaminyl transferase EXT2: Ext2 (100712625).
(3) (Gal)2 (GlcA)2 (GlcNAc)1 (Xyl)1 (Ser)1 => (Gal)2 (GlcA)2 (GlcNAc)2 (Xyl)1 (Ser)1. UDP-N-acetyl-D-glucosamine + G00163 <=> UDP + G00164 (R05936, EC 2.4.1.224). Catalysed by alpha-1,4-N-acetylglucosaminyltransferase EXTL1: Extl1 (100732210); alpha-1,4-N-acetylglucosaminyltransferase EXTL3: Extl3.

Further reactions:
G00164 + UDP-D-glucuronate <=> G00165 + UDP (R10138, EC 2.4.1.225). Catalysed by glucuronyl/N-acetylglucosaminyl transferase EXT1: Ext1; glucuronyl/N-acetylglucosaminyl transferase EXT2: Ext2.
G00165 + UDP-N-acetyl-D-glucosamine <=> G13062 + UDP (R10139, EC 2.4.1.224). Catalysed by glucuronyl/N-acetylglucosaminyl transferase EXT1: Ext1; glucuronyl/N-acetylglucosaminyl transferase EXT2: Ext2.

Other genes on the map:
Hs3st1 (100728866): heparan sulfate glucosamine 3-O-sulfotransferase 1 [K01024; EC 2.8.2.23]
Glce (100733856): D-glucuronyl C5-epimerase [K01793; EC 5.1.3.17]
Hs2st1 (100733278): heparan sulfate 2-O-sulfotransferase HS2ST1 [K02513; EC 2.8.2.-]
Hs6st1 (100720104): heparan sulfate 6-O-sulfotransferase HS6ST1 [K02514; EC 2.8.2.-]
Ndst1 (100727889): bifunctional heparan sulfate N-deacetylase/N-sulfotransferase 1 isoform X1 [K02576; EC 3.5.1.-, 2.8.2.8]
Ndst2 (100725589): bifunctional heparan sulfate N-deacetylase/N-sulfotransferase 2 [K02577; EC 3.5.1.-, 2.8.2.8]
Ndst3 (100719907): bifunctional heparan sulfate N-deacetylase/N-sulfotransferase 3 [K02578; EC 3.5.1.-, 2.8.2.8]
Ndst4 (100721517): bifunctional heparan sulfate N-deacetylase/N-sulfotransferase 4 [K02579; EC 3.5.1.-, 2.8.2.8]
Hs3st2 (100720379): heparan sulfate glucosamine 3-O-sulfotransferase 2 [K07808; EC 2.8.2.29]
Hs3st3b1 (100724084): heparan sulfate glucosamine 3-O-sulfotransferase 3B1 [K07809; EC 2.8.2.30]
Hs3st3a1 (100724360): LOW QUALITY PROTEIN: heparan sulfate glucosamine 3-O-sulfotransferase 3A1 [K07809; EC 2.8.2.30]
Hs6st2 (100721660): heparan sulfate 6-O-sulfotransferase HS6ST2 [K08102; EC 2.8.2.-]
Hs6st3 (100716299): heparan sulfate 6-O-sulfotransferase HS6ST3 [K08103; EC 2.8.2.-]
Hs3st5 (100715395): heparan sulfate glucosamine 3-O-sulfotransferase 5 [K08104; EC 2.8.2.23]

Modules complete in this genome:
Glycosaminoglycan biosynthesis, linkage tetrasaccharide (M00057)
Glycosaminoglycan biosynthesis, heparan sulfate backbone (M00059)
